Regulon: AALP_AA6G346700 targets
Species: Arabis alpina
Database: PlantRegMap
Method: promoter motif matches that lie in conserved elements or pass the FunTFBS conservation filter

Targets with a functional binding site (FunTFBS) (223):
AALP_AA1G009000, AALP_AA1G022000, AALP_AA1G040900, AALP_AA1G054700, AALP_AA1G062800, AALP_AA1G064500, AALP_AA1G081600, AALP_AA1G117200, AALP_AA1G125900, AALP_AA1G140400, AALP_AA1G142300, AALP_AA1G151700, AALP_AA1G177600, AALP_AA1G186700, AALP_AA1G191100, AALP_AA1G234700, AALP_AA1G238600, AALP_AA1G241400, AALP_AA1G248800, AALP_AA1G261800, AALP_AA1G267100, AALP_AA1G273200, AALP_AA1G292300, AALP_AA1G293200, AALP_AA1G320600,
AALP_AA1G326800, AALP_AA1G350000, AALP_AA1G350100, AALP_AA2G000400, AALP_AA2G006300, AALP_AA2G031100, AALP_AA2G055300, AALP_AA2G097300, AALP_AA2G115800, AALP_AA2G145000, AALP_AA2G166300, AALP_AA2G211600, AALP_AA2G216000, AALP_AA2G220500, AALP_AA2G224500, AALP_AA2G232900, AALP_AA2G247500, AALP_AA2G247700, AALP_AA2G253200, AALP_AA2G261100, AALP_AA3G011100, AALP_AA3G012000, AALP_AA3G012100, AALP_AA3G013600, AALP_AA3G017800,
AALP_AA3G017900, AALP_AA3G019400, AALP_AA3G029900, AALP_AA3G049500, AALP_AA3G110100, AALP_AA3G119400, AALP_AA3G142600, AALP_AA3G166800, AALP_AA3G177300, AALP_AA3G181200, AALP_AA3G181300, AALP_AA3G187200, AALP_AA3G204800, AALP_AA3G209600, AALP_AA3G231500, AALP_AA3G236600, AALP_AA3G241100, AALP_AA3G252300, AALP_AA3G255700, AALP_AA3G279400, AALP_AA3G294200, AALP_AA3G326900, AALP_AA3G375800, AALP_AA4G015800, AALP_AA4G024500,
AALP_AA4G057300, AALP_AA4G089600, AALP_AA4G105400, AALP_AA4G113900, AALP_AA4G127400, AALP_AA4G129800, AALP_AA4G132700, AALP_AA4G135000, AALP_AA4G151400, AALP_AA4G153800, AALP_AA4G154300, AALP_AA4G159300, AALP_AA4G159400, AALP_AA4G174400, AALP_AA4G190900, AALP_AA4G193600, AALP_AA4G193700, AALP_AA4G195200, AALP_AA4G214500, AALP_AA4G215500, AALP_AA4G220300, AALP_AA4G235100, AALP_AA4G235200, AALP_AA4G246800, AALP_AA4G248700,
AALP_AA4G248800, AALP_AA4G257600, AALP_AA4G262300, AALP_AA4G267900, AALP_AA4G269400, AALP_AA5G027400, AALP_AA5G037000, AALP_AA5G061000, AALP_AA5G079100, AALP_AA5G109200, AALP_AA5G141300, AALP_AA5G144000, AALP_AA5G159900, AALP_AA5G164700, AALP_AA5G166300, AALP_AA5G181400, AALP_AA5G198500, AALP_AA5G201700, AALP_AA5G221200, AALP_AA5G234300, AALP_AA5G250700, AALP_AA5G259800, AALP_AA5G286200, AALP_AA5G286300, AALP_AA6G000400,
AALP_AA6G000500, AALP_AA6G004800, AALP_AA6G014200, AALP_AA6G026400, AALP_AA6G031800, AALP_AA6G040400, AALP_AA6G086100, AALP_AA6G094500, AALP_AA6G095000, AALP_AA6G148100, AALP_AA6G154700, AALP_AA6G180200, AALP_AA6G214700, AALP_AA6G258200, AALP_AA6G268900, AALP_AA6G303800, AALP_AA6G325300, AALP_AA6G325400, AALP_AA6G334800, AALP_AA6G349500, AALP_AA6G349600, AALP_AA7G005700, AALP_AA7G013000, AALP_AA7G076700, AALP_AA7G079200,
AALP_AA7G081900, AALP_AA7G084000, AALP_AA7G086900, AALP_AA7G087000, AALP_AA7G102400, AALP_AA7G123100, AALP_AA7G129900, AALP_AA7G163200, AALP_AA7G203800, AALP_AA7G211000, AALP_AA7G243400, AALP_AA7G251800, AALP_AA7G257600, AALP_AA7G269000, AALP_AA8G002800, AALP_AA8G031600, AALP_AA8G033900, AALP_AA8G038400, AALP_AA8G039900, AALP_AA8G046400, AALP_AA8G052400, AALP_AA8G065000, AALP_AA8G089500, AALP_AA8G102700, AALP_AA8G104100,
AALP_AA8G126100, AALP_AA8G127600, AALP_AA8G160600, AALP_AA8G167100, AALP_AA8G174100, AALP_AA8G179100, AALP_AA8G208300, AALP_AA8G234100, AALP_AA8G248300, AALP_AA8G255300, AALP_AA8G260800, AALP_AA8G261500, AALP_AA8G263100, AALP_AA8G294400, AALP_AA8G300000, AALP_AA8G314400, AALP_AA8G314600, AALP_AA8G332600, AALP_AA8G348600, AALP_AA8G358800, AALP_AA8G374800, AALP_AA8G374900, AALP_AA8G377800, AALP_AA8G384500, AALP_AA8G387700,
AALP_AA8G403100, AALP_AA8G407500, AALP_AA8G426000, AALP_AA8G426100, AALP_AA8G426700, AALP_AA8G435700, AALP_AA8G435800, AALP_AA8G449900, AALP_AA8G450000, AALP_AA8G467800, AALP_AA8G468800, AALP_AA8G472700, AALP_AA8G473000, AALP_AA8G482800, AALP_AA8G502100, AALP_AA8G502300, AALP_AAs40498U000400, AALP_AAs50386U000100, AALP_AAs59973U000200, AALP_AAs61778U000200, AALP_AAs63430U000100, AALP_AAs66747U000600, AALP_AAs66918U000500

Targets with a motif in a conserved element (263):
AALP_AA5G133100, AALP_AA8G017900, AALP_AA6G015200, AALP_AA2G035400, AALP_AA2G214100, AALP_AA1G030900, AALP_AA1G123200, AALP_AA1G209400, AALP_AA1G270200, AALP_AA8G012500, AALP_AA8G069900, AALP_AA5G208500, AALP_AA7G125200, AALP_AA3G182100, AALP_AA8G365700, AALP_AA2G162400, AALP_AA3G144800, AALP_AA8G023700, AALP_AA3G322600, AALP_AA8G181400, AALP_AA2G153800, AALP_AA7G049000, AALP_AA8G130800, AALP_AA3G225200, AALP_AA1G158000,
AALP_AA5G286100, AALP_AA4G010800, AALP_AA1G188800, AALP_AA1G232200, AALP_AA8G511400, AALP_AA3G072600, AALP_AA2G231000, AALP_AA5G139100, AALP_AA8G287300, AALP_AA8G261300, AALP_AA7G268100, AALP_AA8G161100, AALP_AA7G269900, AALP_AA5G179000, AALP_AA5G000900, AALP_AA2G260800, AALP_AA6G241800, AALP_AA4G268000, AALP_AA2G212200, AALP_AA3G286700, AALP_AA1G029900, AALP_AA7G015700, AALP_AA2G099200, AALP_AA6G349700, AALP_AAs39140U000400,
AALP_AA8G246800, AALP_AA5G217600, AALP_AA8G013800, AALP_AA5G190000, AALP_AA2G095500, AALP_AA5G238900, AALP_AA3G235600, AALP_AA8G460200, AALP_AA6G046700, AALP_AA1G213700, AALP_AA3G310100, AALP_AA3G127600, AALP_AA8G446500, AALP_AA4G241700, AALP_AA1G071500, AALP_AAs39140U000500, AALP_AA7G113800, AALP_AA8G200700, AALP_AA6G313600, AALP_AA8G261400, AALP_AA3G074600, AALP_AA1G199400, AALP_AA6G283900, AALP_AA5G046000, AALP_AA3G027500,
AALP_AA6G181000, AALP_AA6G043500, AALP_AA3G093300, AALP_AA8G210500, AALP_AA6G101800, AALP_AA5G106500, AALP_AA3G209100, AALP_AA5G146900, AALP_AA6G176700, AALP_AA1G312600, AALP_AA2G219000, AALP_AA8G450100, AALP_AA8G004200, AALP_AA5G232700, AALP_AA2G024800, AALP_AA3G156300, AALP_AA1G077300, AALP_AA1G300100, AALP_AA8G034000, AALP_AA8G004800, AALP_AA3G209500, AALP_AA5G147000, AALP_AA7G092500, AALP_AA7G245600, AALP_AA4G090700,
AALP_AA1G001600, AALP_AA5G189400, AALP_AA1G286300, AALP_AA4G083600, AALP_AA8G183100, AALP_AA5G148500, AALP_AA6G339100, AALP_AA7G165800, AALP_AA8G502500, AALP_AA6G094800, AALP_AA2G099300, AALP_AA4G269300, AALP_AA6G283800, AALP_AA4G140200, AALP_AA2G239400, AALP_AA8G008500, AALP_AA8G192000, AALP_AA3G268800, AALP_AA7G195800, AALP_AA3G102700, AALP_AA4G235400, AALP_AA8G355400, AALP_AA8G486200, AALP_AA5G244300, AALP_AA8G069000,
AALP_AA2G128600, AALP_AA1G151300, AALP_AA1G234100, AALP_AA6G292900, AALP_AA8G439900, AALP_AA8G288400, AALP_AA2G097600, AALP_AA3G018000, AALP_AA4G126300, AALP_AA4G247000, AALP_AA5G169700, AALP_AA1G164700, AALP_AA1G194100, AALP_AA2G058500, AALP_AA7G037400, AALP_AA3G136300, AALP_AA4G259200, AALP_AA3G180500, AALP_AA4G176600, AALP_AA8G136200, AALP_AA5G120600, AALP_AA4G220900, AALP_AA8G408100, AALP_AA7G227800, AALP_AA8G374400,
AALP_AA6G294700, AALP_AA6G293200, AALP_AA1G088200, AALP_AA1G130400, AALP_AA1G286200, AALP_AA8G510700, AALP_AA5G097900, AALP_AA3G103700, AALP_AA8G499500, AALP_AA8G445600, AALP_AA3G220400, AALP_AA5G115600, AALP_AA5G256500, AALP_AA1G107600, AALP_AA8G049600, AALP_AA3G103600, AALP_AA1G237000, AALP_AA1G244800, AALP_AA5G151300, AALP_AA5G070400, AALP_AA1G130500, AALP_AA6G108800, AALP_AA1G349900, AALP_AA8G450200, AALP_AA7G277100,
AALP_AA5G009300, AALP_AA4G271800, AALP_AA5G267600, AALP_AA1G245400, AALP_AA4G058200, AALP_AA8G432300, AALP_AA1G030000, AALP_AA8G252200, AALP_AA8G320200, AALP_AA8G197400, AALP_AA7G062600, AALP_AA1G260600, AALP_AA8G452800, AALP_AA8G017100, AALP_AA3G216000, AALP_AA8G339200, AALP_AA1G321200, AALP_AA4G081200, AALP_AA5G195100, AALP_AA3G011900, AALP_AA5G161000, AALP_AA8G268600, AALP_AA4G167700, AALP_AA6G254700, AALP_AA5G159400,
AALP_AA3G199600, AALP_AA8G439800, AALP_AA1G318100, AALP_AA7G150700, AALP_AA7G169000, AALP_AA2G102700, AALP_AA5G104700, AALP_AA2G235000, AALP_AA1G239400, AALP_AA1G134400, AALP_AA6G312900, AALP_AA8G502400, AALP_AA6G215500, AALP_AA2G212300, AALP_AA1G075000, AALP_AA1G232100, AALP_AA6G216200, AALP_AA7G253100, AALP_AA1G181100, AALP_AA2G145600, AALP_AA4G045700, AALP_AA1G070100, AALP_AA7G195700, AALP_AA3G164100, AALP_AA6G129600,
AALP_AA6G224300, AALP_AA4G246900, AALP_AAs62659U000200, AALP_AA4G220800, AALP_AA7G096900, AALP_AA8G463100, AALP_AA8G374300, AALP_AA2G034500, AALP_AA6G162000, AALP_AA2G002300, AALP_AA8G022200, AALP_AA7G278600, AALP_AA2G047600, AALP_AA4G001500, AALP_AA4G249500, AALP_AA6G297400, AALP_AA8G364500, AALP_AA7G070700, AALP_AA5G169800, AALP_AA6G189300, AALP_AA8G454600, AALP_AA3G050400, AALP_AA4G245600, AALP_AA5G139200, AALP_AA8G136100,
AALP_AA4G178400, AALP_AA8G011000, AALP_AA7G233300, AALP_AA4G269200, AALP_AA3G164200, AALP_AA1G201600, AALP_AA4G165100, AALP_AA5G286700, AALP_AA8G314500, AALP_AA2G225700, AALP_AA4G057500, AALP_AAs75063U000200, AALP_AA8G277300
